Pathway: Glycerophospholipid metabolism - Paenarthrobacter aurescens
KEGG pathway aau00564
Organism: Paenarthrobacter aurescens (Prokaryotes > Bacteria > Actinomycetota > Paenarthrobacter)
Projected from a reference pathway through KEGG orthologs, so not all of it need apply to this organism.
Class: Metabolism > Lipid metabolism

## Reactions
* Phosphatidate => CDP-diacylglycerol. CTP + Phosphatidate <=> Diphosphate + CDP-diacylglycerol (R01799, EC 2.7.7.41). Catalysed by phosphatidate cytidylyltransferase: AAur_1507.
* 1,2-Diacyl-sn-glycerol => Phosphatidate. ATP + 1,2-Diacyl-sn-glycerol <=> ADP + Phosphatidate (R02240, EC 2.7.1.107). Catalysed by diacylglycerol kinase (ATP): AAur_2715, AAur_4154.
* Phosphatidylcholine => Choline phosphate + 1,2-Diacyl-sn-glycerol. Phosphatidylcholine + H2O <=> 1,2-Diacyl-sn-glycerol + Choline phosphate (R01312, EC 3.1.4.3). Catalysed by phospholipase C: AAur_3036.
* sn-Glycero-3-phosphocholine => sn-Glycerol 3-phosphate + Choline. sn-Glycero-3-phosphocholine + H2O <=> Choline + sn-Glycerol 3-phosphate (R01030, EC 3.1.4.46). Catalysed by glycerophosphoryl diester phosphodiesterase: glpQ (AAur_0369), AAur_0067.
* sn-Glycerol 3-phosphate <=> Glycerone phosphate. sn-Glycerol 3-phosphate + NAD+ <=> Glycerone phosphate + NADH + H+ (R00842, EC 1.1.1.94). Catalysed by glycerol-3-phosphate dehydrogenase (NAD(P)+): AAur_2482.
* 1-Acyl-sn-glycerol 3-phosphate => Phosphatidate. Phosphatidate + CoA <=> 1-Acyl-sn-glycerol 3-phosphate + Acyl-CoA (R02241, EC 2.3.1.51). Catalysed by 1-acyl-sn-glycerol-3-phosphate acyltransferase: AAur_1675, AAur_1692, AAur_2082, AAur_2483.
* sn-Glycerol 3-phosphate <=> Glycerone phosphate. sn-Glycerol 3-phosphate + NADP+ <=> Glycerone phosphate + NADPH + H+ (R00844, EC 1.1.1.94). Catalysed by glycerol-3-phosphate dehydrogenase (NAD(P)+): AAur_2482.
* sn-Glycerol 3-phosphate <=> Glycerone phosphate. sn-Glycerol 3-phosphate + FAD <=> Glycerone phosphate + FADH2 (R00848, EC 1.1.5.3). Catalysed by glycerol-3-phosphate dehydrogenase: glpD (AAur_2249), AAur_2861.
* Phosphatidylethanolamine => Ethanolamine phosphate + 1,2-Diacyl-sn-glycerol. Phosphatidylethanolamine + H2O <=> 1,2-Diacyl-sn-glycerol + Ethanolamine phosphate (R02052, EC 3.1.4.3). Catalysed by phospholipase C: AAur_3036.
* sn-Glycero-3-phosphoethanolamine => Ethanolamine + sn-Glycerol 3-phosphate. sn-Glycero-3-phosphoethanolamine + H2O <=> Ethanolamine + sn-Glycerol 3-phosphate (R01470, EC 3.1.4.46). Catalysed by glycerophosphoryl diester phosphodiesterase: glpQ, AAur_0067.
* CDP-diacylglycerol => Phosphatidylglycerophosphate. CDP-diacylglycerol + sn-Glycerol 3-phosphate <=> CMP + Phosphatidylglycerophosphate (R01801, EC 2.7.8.5). Catalysed by CDP-diacylglycerol---glycerol-3-phosphate 3-phosphatidyltransferase: pgsA (AAur_1589).
* Phosphatidylglycerol => 1,2-Diacyl-sn-glycerol + 1,2-Diacyl-sn-glycerol. Phosphatidylglycerol + H2O <=> 1,2-Diacyl-sn-glycerol + sn-Glycerol 3-phosphate (R02027, EC 3.1.4.3). Catalysed by phospholipase C: AAur_3036.
* CDP-diacylglycerol + Phosphatidylglycerol => Cardiolipin. Phosphatidylglycerol + CDP-diacylglycerol <=> Cardiolipin + CMP (R02030, EC 2.7.8.41). Catalysed by cardiolipin synthase (CMP-forming): AAur_1497.
* Phosphatidylglycerol => Cardiolipin. 2 Phosphatidylglycerol <=> Cardiolipin + Glycerol (R07390, EC 2.7.8.-). Catalysed by cardiolipin synthase A/B: AAur_3653, AAur_3989.

## Compounds on the reference map, across all species
Acyl-CoA; L-Serine; Acetaldehyde; sn-Glycerol 3-phosphate; Glycerone phosphate; Choline; Phosphatidylcholine; Ethanolamine; CDP-diacylglycerol; CDP-choline; Phosphatidylglycerol; Ethanolamine phosphate; Phosphatidylethanolamine; Phosphatidate; CDP-glycerol; CDP-ethanolamine; Choline phosphate; sn-Glycerol 1-phosphate; 1,2-Diacyl-sn-glycerol; sn-Glycero-3-phosphocholine; 1-Acyl-sn-glycerol 3-phosphate; 1-Phosphatidyl-D-myo-inositol; N-Methylethanolamine phosphate; sn-Glycero-3-phosphoethanolamine; Phosphatidyl-N-methylethanolamine; Acetylcholine; Phosphatidylserine; Acylglycerone phosphate; 1-Acylglycerophosphoinositol; L-Serine-phosphoethanolamine; Phosphatidylglycerophosphate; 2-Acyl-sn-glycerol 3-phosphate; 1-Acyl-sn-glycero-3-phosphocholine; 2-Acyl-sn-glycero-3-phosphocholine; Phosphatidyl-N-dimethylethanolamine; 1-Acyl-sn-glycero-3-phosphoethanolamine; 3-(O-Geranylgeranyl)-sn-glycerol 1-phosphate; 2,3-Bis-(O-geranylgeranyl)-sn-glycerol 1-phosphate; 2-Acyl-sn-glycero-3-phosphoethanolamine; 2-Acyl-sn-glycero-3-phosphoserine; Aminoacyl-phosphatidylglycerol; Cardiolipin; Triethanolamine; Diethanolamine; Phosphodimethylethanolamine; CDP-2,3-bis-(O-geranylgeranyl)-sn-glycerol; 1-Acyl-sn-glycero-3-phosphoserine; 1-Acyl-sn-glycero-3-phosphoglycerol; Monolysocardiolipin; Diacylglycerylhomoserine; Diacylglyceryl-N,N,N-trimethylhomoserine; 2,3-Bis-(O-geranylgeranyl)-sn-glycero-1-phospho-L-serine; 2,3-Bis-(O-phytanyl)-sn-glycerol 1-phosphate; Heptaprenylglyceryl phosphate; Heptaprenylglycerol; Diacetylheptaprenylglycerol

## Related pathways
* Glycolysis / Gluconeogenesis; Glycine, serine and threonine metabolism; Glycerolipid metabolism; Inositol phosphate metabolism; Pyruvate metabolism
